A KEGG organism pathway
Organism: Roseateles depolymerans (Prokaryotes > Bacteria > Betaproteobacteria > Roseateles)
Genes are placed on KEGG's reference pathway by orthology. The organism may not use every step.

Reactions:
* L-Tryptophan => L-Formylkynurenine. L-Tryptophan + Oxygen <=> L-Formylkynurenine (R00678, EC 1.13.11.11). Catalysed by tryptophan 2,3-dioxygenase: RD2015_3679.
* L-Formylkynurenine => L-Kynurenine. L-Formylkynurenine + H2O <=> Formate + L-Kynurenine (R01959, EC 3.5.1.9). Catalysed by arylformamidase: RD2015_3677.
* 3-Hydroxy-L-kynurenine => 3-Hydroxyanthranilate. 3-Hydroxy-L-kynurenine + H2O <=> 3-Hydroxyanthranilate + L-Alanine (R02668, EC 3.7.1.3). Catalysed by kynureninase: RD2015_3678.
* 3-Hydroxyanthranilate => Cinnavalininate. 2 3-Hydroxyanthranilate + 4 Oxygen <=> Cinnavalininate + 2 Superoxide + 2 Hydrogen peroxide + 2 H+ (R02670, EC 1.11.1.21, 1.11.1.6). Catalysed by catalase: RD2015_153, RD2015_2074; catalase-peroxidase: RD2015_4205.
* L-Formylkynurenine => Formylanthranilate. L-Formylkynurenine + H2O <=> Formylanthranilate + L-Alanine (R03936, EC 3.7.1.3). Catalysed by kynureninase: RD2015_3678.
* Formylanthranilate => Anthranilate. Formylanthranilate + H2O <=> Formate + Anthranilate (R00988, EC 3.5.1.9). Catalysed by arylformamidase: RD2015_3677.
* L-Kynurenine => Anthranilate. L-Kynurenine + H2O <=> Anthranilate + L-Alanine (R00987, EC 3.7.1.3). Catalysed by kynureninase: RD2015_3678.
* 2-Oxoadipate => Glutaryl-CoA. 2-Oxoadipate + CoA + NAD+ <=> Glutaryl-CoA + CO2 + NADH + H+ (R01933, EC 1.2.1.-). Catalysed by dihydrolipoyl dehydrogenase: RD2015_1337, RD2015_1475; 2-oxoglutarate dehydrogenase E2 component (dihydrolipoamide succinyltransferase): RD2015_1474.
* Glutaryl-CoA => Crotonoyl-CoA. Glutaryl-CoA + Electron-transferring flavoprotein <=> Crotonoyl-CoA + Reduced electron-transferring flavoprotein + CO2 (R02488, EC 1.3.8.6). Catalysed by glutaryl-CoA dehydrogenase: RD2015_3676.
* Crotonoyl-CoA => (S)-3-Hydroxybutanoyl-CoA. (S)-3-Hydroxybutanoyl-CoA <=> Crotonoyl-CoA + H2O (R03026, EC 4.2.1.17). Catalysed by enoyl-CoA hydratase: RD2015_4068.
* Acetoacetyl-CoA => Acetyl-CoA. 2 Acetyl-CoA <=> CoA + Acetoacetyl-CoA (R00238, EC 2.3.1.9). Catalysed by acetyl-CoA C-acetyltransferase: RD2015_1346, RD2015_829.
* 5-Hydroxy-N-formylkynurenine => 5-Hydroxykynurenine. 5-Hydroxy-N-formylkynurenine + H2O <=> 5-Hydroxykynurenine + Formate (R04911, EC 3.5.1.9). Catalysed by arylformamidase: RD2015_3677.

The pathway described above: Tryptophan metabolism - Roseateles depolymerans
KEGG pathway rdp00380
Class: Metabolism > Amino acid metabolism
